Carbon fixation pathways in prokaryotes - Flavobacterium anhuiense
KEGG pathway fjg00720
Organism: Flavobacterium anhuiense (Prokaryotes > Bacteria > Bacteroidota > Flavobacterium)
Projected from a reference pathway through KEGG orthologs, so not all of it need apply to this organism.
Class: Metabolism > Energy metabolism

Phosphate acetyltransferase-acetate kinase pathway, acetyl-CoA => acetate (module M00579, complete in this genome)
Step 1: Acetyl-CoA <=> Acetyl phosphate. Acetyl-CoA + Orthophosphate <=> CoA + Acetyl phosphate (R00230, EC 2.3.1.8). Catalysed by phosphate acetyltransferase: pta_1 (BB050_00014).
Step 2: Acetyl phosphate <=> Acetate. ATP + Acetate <=> ADP + Acetyl phosphate (R00315, EC 2.7.2.1). Catalysed by acetate kinase: ackA_1 (BB050_00013).

Reductive citrate cycle (Arnon-Buchanan cycle) (module M00173, partly present)
Step 1: Acetyl-CoA => Pyruvate. Reaction R01196 or R10866. No gene is listed for this step.
Step 2: Pyruvate => Phosphoenolpyruvate. Reaction R00199 or R00206. No gene is listed for this step.
Step 3: Phosphoenolpyruvate => Oxaloacetate. Orthophosphate + Oxaloacetate <=> H2O + Phosphoenolpyruvate + CO2 (R00345, EC 4.1.1.31). Catalysed by phosphoenolpyruvate carboxylase: ppc (BB050_03717).
Step 4: Oxaloacetate => (S)-Malate. (S)-Malate + NAD+ <=> Oxaloacetate + NADH + H+ (R00342, EC 1.1.1.37). Catalysed by malate dehydrogenase: mdh (BB050_00387).
Step 5: (S)-Malate <=> Fumarate. (S)-Malate <=> Fumarate + H2O (R01082, EC 4.2.1.2). Catalysed by fumarate hydratase, class I: fumB (BB050_01701); fumarate hydratase, class II: fumC (BB050_02814).
Step 6: Fumarate <=> Succinate. Quinone + Succinate <=> Hydroquinone + Fumarate (R02164, EC 1.3.5.1). Catalysed by succinate dehydrogenase flavoprotein subunit: frdA_1 (BB050_01885), frdA_2 (BB050_04163); succinate dehydrogenase iron-sulfur subunit: frdB_1 (BB050_01886), frdB_2 (BB050_04164); succinate dehydrogenase cytochrome b subunit: BB050_01884.
Step 7: Succinate => Succinyl-CoA. ATP + Succinate + CoA <=> ADP + Orthophosphate + Succinyl-CoA (R00405, EC 6.2.1.5). Catalysed by succinyl-CoA synthetase alpha subunit: sucD (BB050_03808); succinyl-CoA synthetase beta subunit: sucC (BB050_00485).
Step 8: Succinyl-CoA => 2-Oxoglutarate. Reaction R01197. No gene is listed for this step.
Step 9: 2-Oxoglutarate => Isocitrate. Isocitrate + NADP+ <=> 2-Oxoglutarate + CO2 + NADPH + H+ (R00267, EC 1.1.1.42). Catalysed by isocitrate dehydrogenase: icd (BB050_00463).
Step 10: Isocitrate => cis-Aconitate. Isocitrate <=> cis-Aconitate + H2O (R01900, EC 4.2.1.3). Catalysed by aconitate hydratase 2 / 2-methylisocitrate dehydratase: acnB (BB050_00649); aconitate hydratase A / 2-methylisocitrate dehydratase: acn (BB050_00648).
Step 11: cis-Aconitate => Citrate. Citrate <=> cis-Aconitate + H2O (R01325, EC 4.2.1.3). Catalysed by aconitate hydratase 2 / 2-methylisocitrate dehydratase: acnB; aconitate hydratase A / 2-methylisocitrate dehydratase: acn.
Step 12: Citrate => (3S)-Citryl-CoA. Reaction R01322. No gene is listed for this step.
Step 13: (3S)-Citryl-CoA => Oxaloacetate + Acetyl-CoA. Reaction R00354. No gene is listed for this step.

Further reactions
  Acetyl-CoA => Malonyl-CoA. ATP + Acetyl-CoA + HCO3- <=> ADP + Orthophosphate + Malonyl-CoA (R00742, EC 6.4.1.2). Catalysed by acetyl-CoA carboxylase, biotin carboxylase subunit: accC (BB050_01904); acetyl-CoA carboxylase carboxyl transferase subunit alpha: accA (BB050_02463); acetyl-CoA carboxylase carboxyl transferase subunit beta: accD (BB050_01156); acetyl-CoA carboxylase biotin carboxyl carrier protein: accB (BB050_01903).
  (S)-Methylmalonyl-CoA => (R)-Methylmalonyl-CoA. (R)-Methylmalonyl-CoA <=> (S)-Methylmalonyl-CoA (R02765, EC 5.1.99.1). Catalysed by methylmalonyl-CoA/ethylmalonyl-CoA epimerase: BB050_01893.
  (R)-Methylmalonyl-CoA <=> Succinyl-CoA (R00833, EC 5.4.99.2). Catalysed by methylmalonyl-CoA mutase: mutB (BB050_02500), scpA_2 (BB050_02501).
  Acetoacetyl-CoA => Acetyl-CoA. 2 Acetyl-CoA <=> CoA + Acetoacetyl-CoA (R00238, EC 2.3.1.9). Catalysed by acetyl-CoA C-acetyltransferase: BB050_02977, fadI (BB050_04161).
  10-Formyltetrahydrofolate => 5,10-Methenyltetrahydrofolate. 5,10-Methenyltetrahydrofolate + H2O <=> 10-Formyltetrahydrofolate + H+ (R01655, EC 3.5.4.9). Catalysed by methylenetetrahydrofolate dehydrogenase (NADP+) / methenyltetrahydrofolate cyclohydrolase: folD (BB050_02279).
  5,10-Methenyltetrahydrofolate => 5,10-Methylenetetrahydrofolate. 5,10-Methylenetetrahydrofolate + NADP+ <=> 5,10-Methenyltetrahydrofolate + NADPH (R01220, EC 1.5.1.5). Catalysed by methylenetetrahydrofolate dehydrogenase (NADP+) / methenyltetrahydrofolate cyclohydrolase: folD.
  5,10-Methylenetetrahydrofolate => 5-Methyltetrahydrofolate. 5-Methyltetrahydrofolate + NAD+ <=> 5,10-Methylenetetrahydrofolate + NADH + H+ (R07168, EC 1.5.1.54). Catalysed by methylenetetrahydrofolate reductase (NADH): metF (BB050_01103).
  Acetate => Acetyl-CoA. ATP + Acetate + CoA <=> AMP + Diphosphate + Acetyl-CoA (R00235, EC 6.2.1.1). Catalysed by acetyl-CoA synthetase: acsA (BB050_03771).

Modules complete in this genome
  Phosphate acetyltransferase-acetate kinase pathway, acetyl-CoA => acetate (M00579)
